# Other glycan degradation - Leptosomus discolor (cuckoo roller)
KEGG pathway ldi00511
Organism: Leptosomus discolor (cuckoo roller) (Eukaryotes > Animals > Birds > other Telluraves)
Derived from the reference map by orthology, which does not show that the pathway is active here.
Class: Metabolism > Glycan biosynthesis and metabolism

Genes:
* NEU4 (104347775): sialidase-4 [K12357; EC 3.2.1.18]
* NEU2 (104343486): sialidase-2 [K12357; EC 3.2.1.18]
* GLB1 (104351454): beta-galactosidase [K12309; EC 3.2.1.23]
* HEXB (104340491): beta-hexosaminidase subunit beta [K12373; EC 3.2.1.52]
* HEXA (104340777): beta-hexosaminidase subunit alpha [K12373; EC 3.2.1.52]
* HEXD (104340247): hexosaminidase D [K14459; EC 3.2.1.52]
* 104350302: hexosaminidase D-like [K14459; EC 3.2.1.52]
* MAN2C1 (104352319): alpha-mannosidase 2C1 [K01191; EC 3.2.1.24]
* MAN2B2 (104340297): epididymis-specific alpha-mannosidase [K12312; EC 3.2.1.24]
* MANBA (104346189): beta-mannosidase [K01192; EC 3.2.1.25]
* FUCA1 (104339826): tissue alpha-L-fucosidase [K01206; EC 3.2.1.51]
* FUCA2 (104352265): plasma alpha-L-fucosidase [K01206; EC 3.2.1.51]
* AGA (104351586): N(4)-(beta-N-acetylglucosaminyl)-L-asparaginase [K01444; EC 3.5.1.26]
* GBA1 (104350952): LOW QUALITY PROTEIN: glucosylceramidase [K01201; EC 3.2.1.45]
* 104348958: glucosylceramidase-like [K01201; EC 3.2.1.45]
* GBA2 (104349446): non-lysosomal glucosylceramidase-like [K17108; EC 3.2.1.45]
